# Ascorbate and aldarate metabolism - Brucella sp. 2002734562
KEGG pathway bru00053
Organism: Brucella sp. 2002734562 (Prokaryotes > Bacteria > Alphaproteobacteria > Brucella)
The steps and any description are KEGG's general ones. This genome's genes are matched to them by orthology.
Class: Metabolism > Carbohydrate metabolism

## Reactions
* UDP-glucose => UDP-glucuronate. UDP-glucose + H2O + 2 NAD+ <=> UDP-glucuronate + 2 NADH + 2 H+ (R00286, EC 1.1.1.22). Catalysed by UDPglucose 6-dehydrogenase: BFS01_13675.
* D-Glucuronolactone <=> D-Glucarate. D-Glucuronolactone + NAD+ + 2 H2O <=> D-Glucarate + NADH + H+ (R02957, EC 1.2.1.3). Catalysed by aldehyde dehydrogenase (NAD+): BFS01_13075, BFS01_14965.
* 2,5-Dioxopentanoate <=> 2-Oxoglutarate. 2,5-Dioxopentanoate + NADP+ + H2O <=> 2-Oxoglutarate + NADPH + H+ (R00264, EC 1.2.1.3). Catalysed by aldehyde dehydrogenase (NAD+): BFS01_13075, BFS01_14965.

## Compounds on the reference map, across all species
Pyruvate; 2-Oxoglutarate; UDP-glucose; Ascorbate; GDP-mannose; myo-Inositol; UDP-glucuronate; D-Glucuronate; D-Arabinose; D-Xylulose 5-phosphate; L-Arabinose; D-Galacturonate; 2,5-Dioxopentanoate; L-Arabinonate; D-Tagaturonate; UDP-D-galacturonate; 3-Dehydro-L-gulonate; D-Arabinono-1,4-lactone; 5-Dehydro-4-deoxy-D-glucarate; 2-Dehydro-3-deoxy-L-arabinonate; L-Gulonate; D-Glucarate; D-Arabinonate; D-Galactarate; L-Gulono-1,4-lactone; Monodehydroascorbate; L-Ribulose 5-phosphate; L-Arabinono-1,4-lactone; L-Galactono-1,4-lactone; 2-Hydroxy-3-oxopropanoate; Threonate; L-Galactose; GDP-L-galactose; D-Glucuronolactone; beta-D-Glucuronoside; 3-Dehydro-L-threonate; L-xylo-Hexulonolactone; L-Xylulose 5-phosphate; 2-Dehydro-3-deoxy-D-xylonate; 2-Dehydro-3-deoxy-D-glucarate; 1-Phospho-alpha-D-galacturonate; (4R,5S)-4,5,6-Trihydroxy-2,3-dioxohexanoate; D-Glucuronate 1-phosphate; L-Xylonate; L-Lyxonate; Dehydroascorbate; Dehydro-D-arabinono-1,4-lactone; 3-Dehydro-L-gulonate 6-phosphate; L-Gulose; L-Gulose 1-phosphate; GDP-L-gulose; beta-L-Galactose 1-phosphate; L-Galactonate; L-Ascorbate 6-phosphate; D-Galactaro-1,5-lactone; D-Galactaro-1,4-lactone; L-Galactono-1,5-lactone

## Related pathways
* Citrate cycle (TCA cycle); Pentose and glucuronate interconversions; Fructose and mannose metabolism; Amino sugar and nucleotide sugar metabolism; Glyoxylate and dicarboxylate metabolism
